MapMan bin: Cellular respiration > oxidative phosphorylation > ATP synthase complex > assembly > chaperone (ATP12)
Species: Trifolium pratense
Database: MapMan bin assignment (PLAZA 5.0)
Identifier: 2.4.6.3.3
Parent bin: Cellular respiration > oxidative phosphorylation > ATP synthase complex > assembly

Genes assigned to this bin (1):
- TPR.G1112
